A KEGG organism pathway
Organism: Actinoplanes missouriensis (Prokaryotes > Bacteria > Actinomycetota > Actinoplanes)
The steps and any description are KEGG's general ones. This genome's genes are matched to them by orthology.

Reactions:
L-4-Hydroxyphenylglycine + L-Arginine + L-Serine => Nocardicin G. 5 ATP + 3 L-4-Hydroxyphenylglycine + L-Arginine + L-Serine + H2O <=> 5 AMP + 5 Diphosphate + Nocardicin G + L-4-Hydroxyphenylglycyl-L-arginine (R10880). Catalysed by MbtH protein: AMIS_32360, AMIS_49690.
L-Aspartate => 4-Phospho-L-aspartate. ATP + L-Aspartate <=> ADP + 4-Phospho-L-aspartate (R00480, EC 2.7.2.4). Catalysed by aspartate kinase: AMIS_78380.
Sulfate => Adenylyl sulfate. ATP + Sulfate <=> Diphosphate + Adenylyl sulfate (R00529, EC 2.7.7.4). Catalysed by sulfate adenylyltransferase subunit 1: AMIS_74960; sulfate adenylyltransferase subunit 2: AMIS_74970; sulfate adenylyltransferase: AMIS_7390.
Pyruvate + L-Aspartate 4-semialdehyde => (2S,4S)-4-Hydroxy-2,3,4,5-tetrahydrodipicolinate. L-Aspartate 4-semialdehyde + Pyruvate <=> (2S,4S)-4-Hydroxy-2,3,4,5-tetrahydrodipicolinate + H2O (R10147, EC 4.3.3.7). Catalysed by 4-hydroxy-tetrahydrodipicolinate synthase: AMIS_24610, AMIS_41100, AMIS_69360.
(2S,4S)-4-Hydroxy-2,3,4,5-tetrahydrodipicolinate => 2,3,4,5-Tetrahydrodipicolinate. 2,3,4,5-Tetrahydrodipicolinate + NAD+ + H2O <=> (2S,4S)-4-Hydroxy-2,3,4,5-tetrahydrodipicolinate + NADH + H+ (R04198, EC 1.17.1.8). Catalysed by 4-hydroxy-tetrahydrodipicolinate reductase: AMIS_69510.
(2S,4S)-4-Hydroxy-2,3,4,5-tetrahydrodipicolinate => 2,3,4,5-Tetrahydrodipicolinate. 2,3,4,5-Tetrahydrodipicolinate + NADP+ + H2O <=> (2S,4S)-4-Hydroxy-2,3,4,5-tetrahydrodipicolinate + NADPH + H+ (R04199, EC 1.17.1.8). Catalysed by 4-hydroxy-tetrahydrodipicolinate reductase: AMIS_69510.

Other genes on the map:
AMIS_13440: putative aspartate-semialdehyde dehydrogenase [K00133; EC 1.2.1.11]
AMIS_78370: putative aspartate-semialdehyde dehydrogenase [K00133; EC 1.2.1.11]

This pathway is Monobactam biosynthesis - Actinoplanes missouriensis.
KEGG pathway ams00261
Class: Metabolism > Biosynthesis of other secondary metabolites
